Organism: Prevotella pectinovora. Proteins placed by automatic annotation (unreviewed entries).

Sub-pathway: L-serine from 3-phospho-D-glycerate
Step 2 of 3: phosphoserine transaminase (EC 2.6.1.52). Genes: serC (ST44_09215, A0A0D0HBL6)
  O-phospho-L-serine + 2-oxoglutarate = 3-phosphooxypyruvate + L-glutamate [RHEA:14329]
  4-(phosphooxy)-L-threonine + 2-oxoglutarate = (R)-3-hydroxy-2-oxo-4-phosphooxybutanoate + L-glutamate [RHEA:16573]

Pathway: L-serine biosynthesis (amino-acid biosynthesis) in Prevotella pectinovora.
